# Vesicle trafficking > exocytic trafficking > exocytosis regulation > regulatory protein (SCAMP)

Organism: Amborella trichopoda
Source: MapMan bin assignment (PLAZA 5.0)

Genes assigned to this bin (2):
- ATR0693G316
- ATR0829G055

Identifier: 22.5.2.2
Parent bin: Vesicle trafficking > exocytic trafficking > exocytosis regulation
